Vitamin B6 metabolism in unclassified Bacteroides (metagenomic species pangenome msp_0122)
Subsystem of Gut microbiome atlas model msp_0122, a genome-scale metabolic model of unclassified Bacteroides (metagenomic species pangenome msp_0122). It holds 8 reactions.
The model file names no subsystems; reactions are grouped by the subsystem or pathway that their identifiers have in BiGG, VMH, KEGG or MetaCyc, so a group may be only a fragment of its pathway.

1. Pyridoxamine:pyruvate aminotransferase, EC 2.6.1.30
   Pyruvate + PM ⇌ L-Alanine + Pyridoxal  (cytosol)

2. ATP:pyridoxal 5'-phosphotransferase, EC 2.7.1.35
   ATP + Pyridoxal → ADP + Pyridoxal phosphate  (cytosol)

3. Pyridoxine:NADP+ 4-oxidoreductase, EC 1.1.1.65
   NADPH + H+ + Pyridoxal → NADP + Pyridoxol  (cytosol)

4. 4-phospho-D-erythronate:NAD+ 2-oxidoreductase, EC 1.1.1.290
   NAD + 4-Phosphoerythronate ⇌ NADH + H+ + 2-Oxo-3-hydroxy-4-phosphobutanoate  (cytosol)

5. O-Phospho-4-hydroxy-L-threonine phospho-lyase (adding water), EC 4.2.3.1
   H2O + 4-(Phosphonooxy)-threonine → Phosphate + H+ + 4-Hydroxy-L-threonine  (cytosol)

6. NAD-dependent threonine 4-phosphate dehydrogenase, EC 1.1.1.262
   NAD + 4-(Phosphonooxy)-threonine ⇌ NADH + H+ + 2-Amino-3-oxo-4-phosphonooxybutyrate  (cytosol)

7. rxn05116
   H+ + 2-Amino-3-oxo-4-phosphonooxybutyrate → CO2 + 3-Amino-2-oxopropyl phosphate  (cytosol)

8. pyridoxine 5'-phosphate synthase, EC 2.6.99.2
   1-deoxy-D-xylulose5-phosphate + 3-Amino-2-oxopropyl phosphate → 2 H2O + Phosphate + 2 H+ + Pyridoxine phosphate  (cytosol)